# RNA processing > pre-mRNA splicing > U2-type-intron-specific major spliceosome > U2 small nuclear ribonucleoprotein particle (snRNP) > pre-mRNA splicing factor (SFPS/DRT111)

Organism: Ceratophyllum demersum
Source: MapMan bin assignment (PLAZA 5.0)

Genes assigned to this bin (3):
- CDE10G1222
- CDE10G0349
- CDE10G1151

Identifier: 16.2.1.2.8
Parent bin: RNA processing > pre-mRNA splicing > U2-type-intron-specific major spliceosome > U2 small nuclear ribonucleoprotein particle (snRNP)
